# RNA processing > RNA surveillance > non-canonical RNA decapping and decay

Organism: Triticum turgidum
Source: MapMan bin assignment (PLAZA 5.0)

RNA processing > RNA surveillance > non-canonical RNA decapping and decay > decapping nuclease (DXO1) (2):
TRITD1Bv1G143980 TRITD1Av1G157540

RNA processing > RNA surveillance > non-canonical RNA decapping and decay > exoribonuclease (RAT1/XRN2) (2):
TRITD3Av1G228040, TRITD3Bv1G214410

Identifier: 16.4.3
Parent bin: RNA processing > RNA surveillance
Child terms with annotated genes: RNA processing > RNA surveillance > non-canonical RNA decapping and decay > decapping nuclease (DXO1) (2); RNA processing > RNA surveillance > non-canonical RNA decapping and decay > exoribonuclease (RAT1/XRN2) (2)
